Porphyrin metabolism - Mucispirillum schaedleri
KEGG pathway msch00860
Organism: Mucispirillum schaedleri (Prokaryotes > Bacteria > Deferribacterota > Mucispirillum)
The steps and any description are KEGG's general ones. This genome's genes are matched to them by orthology.
Class: Metabolism > Metabolism of cofactors and vitamins

Porphyrins are a group of chemical compounds with the backbone ring structure consisting of four linked pyrrole units. Metal complexes of porphyrins, as well as those of corrinoids with the one-carbon shorter ring structure, play important biological roles. They include iron-containing heme, magnesium-containing chlorophyll, nickel-containing coenzyme F430 and cobalt-containing cobamide (such as vitamin B12 coenzyme) as shown in this map.

Cobalamin biosynthesis, anaerobic, uroporphyrinogen III => sirohydrochlorin => cobyrinate a,c-diamide (module M00924, partly present):
Step 1: Uroporphyrinogen III => Precorrin 2. 2 S-Adenosyl-L-methionine + Uroporphyrinogen III <=> 2 S-Adenosyl-L-homocysteine + Precorrin 2 (R03194, EC 2.1.1.107). Catalysed by uroporphyrinogen III methyltransferase / synthase: cysG (N508_001112).
Step 2: Precorrin 2 => Sirohydrochlorin. Reaction R03947. No gene is listed for this step.
Step 3: Sirohydrochlorin => Cobalt-sirohydrochlorin. Reaction R05807. No gene is listed for this step.
Step 4: Cobalt-sirohydrochlorin => Cobalt-factor III. Cobalt-sirohydrochlorin + S-Adenosyl-L-methionine <=> Cobalt-factor III + S-Adenosyl-L-homocysteine (R05808, EC 2.1.1.151). Catalysed by precorrin-2/cobalt-factor-2 C20-methyltransferase: N508_000946, cobI (N508_001118).
Step 5: Cobalt-factor III => Cobalt-precorrin 4. S-Adenosyl-L-methionine + Cobalt-factor III + Reduced acceptor <=> S-Adenosyl-L-homocysteine + Cobalt-precorrin 4 + Acceptor (R11580, EC 2.1.1.272). Catalysed by precorrin-3B C17-methyltransferase / cobalt-factor III methyltransferase: cbiH (N508_001115).
Step 6: Cobalt-precorrin 4 => Cobalt-precorrin 5A. Cobalt-precorrin 4 + S-Adenosyl-L-methionine <=> Cobalt-precorrin 5A + S-Adenosyl-L-homocysteine (R05810, EC 2.1.1.271). Catalysed by precorrin-4/cobalt-precorrin-4 C11-methyltransferase: cbiF (N508_001117).
Step 7: Cobalt-precorrin 5A => Cobalt-precorrin 5B. Cobalt-precorrin 5A + H2O <=> Cobalt-precorrin 5B + Acetaldehyde (R07772, EC 3.7.1.12). Catalysed by cobalt-precorrin 5A hydrolase: cbiG (N508_001116).
Step 8: Cobalt-precorrin 5B => Cobalt-precorrin 6. Cobalt-precorrin 5B + S-Adenosyl-L-methionine <=> Cobalt-precorrin 6 + S-Adenosyl-L-homocysteine (R07773, EC 2.1.1.195). Catalysed by cobalt-precorrin-5B (C1)-methyltransferase: cbiD (N508_001119).
Step 9: Cobalt-precorrin 6 => Cobalt-dihydro-precorrin 6. Cobalt-precorrin 6 + NADH + H+ <=> Cobalt-dihydro-precorrin 6 + NAD+ (R05812, EC 1.3.1.106). Catalysed by precorrin-6A/cobalt-precorrin-6A reductase: cbiJ (N508_001114).
Step 10: Cobalt-dihydro-precorrin 6 => Cobalt-precorrin 7. Cobalt-dihydro-precorrin 6 + S-Adenosyl-L-methionine <=> Cobalt-precorrin 7 + S-Adenosyl-L-homocysteine + CO2 (R07774, EC 2.1.1.196). Catalysed by precorrin-6B C5,15-methyltransferase / cobalt-precorrin-6B C5,C15-methyltransferase: cbiET (N508_001110).
Step 11: Cobalt-precorrin 7 => Cobalt-precorrin 8. Cobalt-precorrin 7 + S-Adenosyl-L-methionine <=> Cobalt-precorrin 8 + S-Adenosyl-L-homocysteine (R07775, EC 2.1.1.289). Catalysed by precorrin-6B C5,15-methyltransferase / cobalt-precorrin-6B C5,C15-methyltransferase: cbiET.
Step 12: Cobalt-precorrin 8 <=> Cobyrinate (R05814, EC 5.4.99.60). Catalysed by precorrin-8X/cobalt-precorrin-8 methylmutase: cbiC (N508_001099).
Step 13: Cobyrinate => Cob(II)yrinate a,c diamide. Cobyrinate + 2 L-Glutamine + 2 ATP + 2 H2O <=> Cob(II)yrinate a,c diamide + 2 L-Glutamate + 2 ADP + 2 Orthophosphate (R05815, EC 6.3.5.11). Catalysed by cobyrinic acid a,c-diamide synthase: cbiA (N508_001109).

Cobalamin biosynthesis, cobyrinate a,c-diamide => cobalamin (module M00122, partly present):
Step 1: Cob(II)yrinate a,c diamide => Adenosyl cobyrinate a,c diamide. 2 ATP + 2 Cob(II)yrinate a,c diamide + [Reduced NADPH---hemoprotein reductase] <=> 2 Triphosphate + 2 Adenosyl cobyrinate a,c diamide + [Oxidized NADPH---hemoprotein reductase] (R12184, EC 2.5.1.17). Catalysed by cob(I)alamin adenosyltransferase: cobO (N508_001100).
Step 2: Adenosyl cobyrinate a,c diamide => Adenosyl cobyrinate hexaamide. Adenosyl cobyrinate a,c diamide + 4 L-Glutamine + 4 ATP + 4 H2O <=> Adenosyl cobyrinate hexaamide + 4 L-Glutamate + 4 Orthophosphate + 4 ADP (R05225, EC 6.3.5.10). Catalysed by adenosylcobyric acid synthase: cobQ (N508_001101).
Step 3: Adenosyl cobyrinate hexaamide => Adenosyl cobinamide. ATP + Adenosyl cobyrinate hexaamide + (R)-1-Aminopropan-2-ol <=> ADP + Orthophosphate + Adenosyl cobinamide (R07302, EC 6.3.1.10). Catalysed by adenosylcobinamide-phosphate synthase: cobD_3 (N508_001104).
Step 4: Adenosyl cobinamide => Adenosyl cobinamide phosphate. Adenosyl cobinamide + ATP <=> Adenosyl cobinamide phosphate + ADP (R05221, EC 2.7.1.156). Catalysed by adenosylcobinamide kinase / adenosylcobinamide-phosphate guanylyltransferase: N508_001108. Alternatively: Adenosyl cobinamide + GTP <=> Adenosyl cobinamide phosphate + GDP (R06558, EC 2.7.1.156). Catalysed by adenosylcobinamide kinase / adenosylcobinamide-phosphate guanylyltransferase: N508_001108.
  Alternative to steps 3-4: Adenosyl cobyrinate hexaamide => Adenosyl cobinamide phosphate. Adenosyl cobyrinate hexaamide + D-1-Aminopropan-2-ol O-phosphate + ATP <=> Adenosyl cobinamide phosphate + ADP + Orthophosphate (R06529, EC 6.3.1.10). Catalysed by adenosylcobinamide-phosphate synthase: cobD_3.
Step 5: Adenosyl cobinamide phosphate => Adenosine-GDP-cobinamide. Adenosyl cobinamide phosphate + GTP <=> Adenosine-GDP-cobinamide + Diphosphate (R05222, EC 2.7.7.62). Catalysed by adenosylcobinamide kinase / adenosylcobinamide-phosphate guanylyltransferase: N508_001108.
Step 6: New starting compound: Dimethylbenzimidazole => N1-(5-Phospho-alpha-D-ribosyl)-5,6-dimethylbenzimidazole. Nicotinate D-ribonucleotide + Dimethylbenzimidazole <=> Nicotinate + N1-(5-Phospho-alpha-D-ribosyl)-5,6-dimethylbenzimidazole + H+ (R04148, EC 2.4.2.21). Catalysed by nicotinate-nucleotide--dimethylbenzimidazole phosphoribosyltransferase: cobT (N508_001098).
Step 7: N1-(5-Phospho-alpha-D-ribosyl)-5,6-dimethylbenzimidazole => alpha-Ribazole. Reaction R04594. No gene is listed for this step.
Step 8: Adenosine-GDP-cobinamide + alpha-Ribazole => Cobamide coenzyme. Cobamide coenzyme + GMP <=> Adenosine-GDP-cobinamide + alpha-Ribazole (R05223, EC 2.7.8.26). Catalysed by adenosylcobinamide-GDP ribazoletransferase: cobS (N508_001107).

Heme biosynthesis, plants and bacteria, glutamate => heme (module M00121, partly present):
Step 1: L-Glutamate => L-Glutamyl-tRNA(Glu). Reaction R05578. No gene is listed for this step.
Step 2: L-Glutamyl-tRNA(Glu) => (S)-4-Amino-5-oxopentanoate. L-Glutamyl-tRNA(Glu) + NADPH + H+ <=> (S)-4-Amino-5-oxopentanoate + tRNA(Glu) + NADP+ (R04109, EC 1.2.1.70). Catalysed by glutamyl-tRNA reductase: hemA (N508_002180).
Step 3: (S)-4-Amino-5-oxopentanoate => 5-Aminolevulinate. 5-Aminolevulinate <=> (S)-4-Amino-5-oxopentanoate (R02272, EC 5.4.3.8). Catalysed by glutamate-1-semialdehyde 2,1-aminomutase: hemL (N508_000435).
Step 4: 5-Aminolevulinate => Porphobilinogen. 2 5-Aminolevulinate <=> Porphobilinogen + 2 H2O (R00036, EC 4.2.1.24). Catalysed by porphobilinogen synthase: hemB (N508_002177).
Step 5: Porphobilinogen => Hydroxymethylbilane. 4 Porphobilinogen + H2O <=> Hydroxymethylbilane + 4 Ammonia (R00084, EC 2.5.1.61). Catalysed by hydroxymethylbilane synthase: hemC (N508_002179).
Step 6: Hydroxymethylbilane => Uroporphyrinogen III. Hydroxymethylbilane <=> Uroporphyrinogen III + H2O (R03165, EC 4.2.1.75). Catalysed by uroporphyrinogen-III synthase: N508_002178; uroporphyrinogen III methyltransferase / synthase: cysG.
Step 7: Uroporphyrinogen III => Coproporphyrinogen III. Uroporphyrinogen III <=> Coproporphyrinogen III + 4 CO2 (R03197, EC 4.1.1.37). Catalysed by uroporphyrinogen decarboxylase: hemE (N508_000784).
Step 8: Coproporphyrinogen III => Protoporphyrinogen IX. Reaction R03220 or R06895. No gene is listed for this step.
Step 9: Protoporphyrinogen IX => Protoporphyrin. Protoporphyrinogen IX + 3 Oxygen <=> Protoporphyrin + 3 Hydrogen peroxide (R03222, EC 1.3.3.4). Catalysed by protoporphyrinogen/coproporphyrinogen III oxidase: hemY (N508_001136).
Step 10: Protoporphyrin => Heme. Protoporphyrin + Fe2+ <=> Heme + 2 H+ (R00310, EC 4.98.1.1). Catalysed by protoporphyrin/coproporphyrin ferrochelatase: hemH (N508_000783).

Heme biosynthesis, bacteria, glutamyl-tRNA => coproporphyrin III => heme (module M00926, partly present):
Step 1: L-Glutamyl-tRNA(Glu) => (S)-4-Amino-5-oxopentanoate. Reaction R04109 (hemA), as in step 2 of module M00121.
Step 2: (S)-4-Amino-5-oxopentanoate => 5-Aminolevulinate. Reaction R02272 (hemL), as in step 3 of module M00121.
Step 3: 5-Aminolevulinate => Porphobilinogen. Reaction R00036 (hemB), as in step 4 of module M00121.
Step 4: Porphobilinogen => Hydroxymethylbilane. Reaction R00084 (hemC), as in step 5 of module M00121.
Step 5: Hydroxymethylbilane => Uroporphyrinogen III. Reaction R03165 (N508_002178, cysG), as in step 6 of module M00121.
Step 6: Uroporphyrinogen III => Coproporphyrinogen III. Reaction R03197 (hemE), as in step 7 of module M00121.
Step 7: Coproporphyrinogen III => Coproporphyrin III. Coproporphyrinogen III + 3 Oxygen <=> Coproporphyrin III + 3 Hydrogen peroxide (R04178, EC 1.3.3.15). Catalysed by protoporphyrinogen/coproporphyrinogen III oxidase: hemY.
Step 8: Coproporphyrin III => Fe-coproporphyrin III. Fe-coproporphyrin III + 2 H+ <=> Coproporphyrin III + Fe2+ (R11329, EC 4.99.1.9). Catalysed by protoporphyrin/coproporphyrin ferrochelatase: hemH.
Step 9: Fe-coproporphyrin III => Heme. Reaction R11522. No gene is listed for this step.

Cobalamin biosynthesis, aerobic, uroporphyrinogen III => precorrin 2 => cobyrinate a,c-diamide (module M00925, partly present):
Step 1: Uroporphyrinogen III => Precorrin 2. Reaction R03194 (cysG), as in step 1 of module M00924.
Step 2: Precorrin 2 => Precorrin 3A. S-Adenosyl-L-methionine + Precorrin 2 <=> S-Adenosyl-L-homocysteine + Precorrin 3A + H+ (R03948, EC 2.1.1.130). Catalysed by precorrin-2/cobalt-factor-2 C20-methyltransferase: N508_000946, cobI.
Step 3: Precorrin 3A => Precorrin 3B. Reaction R05217. No gene is listed for this step.
Step 4: Precorrin 3B => Precorrin 4. S-Adenosyl-L-methionine + Precorrin 3B <=> S-Adenosyl-L-homocysteine + Precorrin 4 (R05180, EC 2.1.1.131). Catalysed by precorrin-3B C17-methyltransferase / cobalt-factor III methyltransferase: cbiH.
Step 5: Precorrin 4 => Precorrin 5. S-Adenosyl-L-methionine + Precorrin 4 <=> S-Adenosyl-L-homocysteine + Precorrin 5 (R05181, EC 2.1.1.133). Catalysed by precorrin-4/cobalt-precorrin-4 C11-methyltransferase: cbiF.
Step 6: Precorrin 5 => Precorrin 6X. Reaction R05219. No gene is listed for this step.
Step 7: Precorrin 6X => Precorrin 6Y. Precorrin 6Y + NADP+ <=> Precorrin 6X + NADPH + H+ (R05150, EC 1.3.1.54). Catalysed by precorrin-6A/cobalt-precorrin-6A reductase: cbiJ.
Step 8: Precorrin 6Y => Precorrin 8X. 2 S-Adenosyl-L-methionine + Precorrin 6Y <=> 2 S-Adenosyl-L-homocysteine + Precorrin 8X + CO2 (R05149, EC 2.1.1.132). Catalysed by precorrin-6B C5,15-methyltransferase / cobalt-precorrin-6B C5,C15-methyltransferase: cbiET.
Step 9: Precorrin 8X <=> Hydrogenobyrinate (R05177, EC 5.4.99.61). Catalysed by precorrin-8X/cobalt-precorrin-8 methylmutase: cbiC.
Step 10: Hydrogenobyrinate => Hydrogenobyrinate a,c diamide. Hydrogenobyrinate + 2 L-Glutamine + 2 ATP + 2 H2O <=> Hydrogenobyrinate a,c diamide + 2 Orthophosphate + 2 L-Glutamate + 2 ADP (R05224, EC 6.3.5.9). Catalysed by cobyrinic acid a,c-diamide synthase: cbiA.
Step 11: Hydrogenobyrinate a,c diamide => Cob(II)yrinate a,c diamide. Reaction R05227. No gene is listed for this step.

Further reactions:
  Fe-coproporphyrin III => Heme. Fe-coproporphyrin III + 2 S-Adenosyl-L-methionine <=> Heme + 2 CO2 + 2 5'-Deoxyadenosine + 2 L-Methionine (R12002, EC 1.3.98.6). Catalysed by AdoMet-dependent heme synthase: mftC (N508_000354).
  Cob(I)yrinate a,c diamide => Adenosyl cobyrinate a,c diamide. Cob(I)yrinate a,c diamide + ATP <=> Adenosyl cobyrinate a,c diamide + Triphosphate (R05220, EC 2.5.1.17). Catalysed by cob(I)alamin adenosyltransferase: cobO.
  Uroporphyrinogen I => Coproporphyrinogen I. Uroporphyrinogen I <=> Coproporphyrinogen I + 4 CO2 (R04972, EC 4.1.1.37). Catalysed by uroporphyrinogen decarboxylase: hemE.
  Cob(I)alamin => Cobamide coenzyme. ATP + Cob(I)alamin <=> Triphosphate + Cobamide coenzyme (R01492, EC 2.5.1.17). Catalysed by cob(I)alamin adenosyltransferase: cobO.
  Cobinamide => Adenosyl cobinamide. ATP + Cobinamide <=> Triphosphate + Adenosyl cobinamide (R07268, EC 2.5.1.17). Catalysed by cob(I)alamin adenosyltransferase: cobO.
